Polypeptide chain elongation in Linderina pennispora

Class: Protein biosynthesis. Proteins placed by automatic annotation (unreviewed entries).

Other members. Genes: MEF1 (DL89DRAFT_269519, A0A1Y1W1H2)
